L-threonine biosynthesis in Limihaloglobus sulfuriphilus

Class: Amino-acid biosynthesis. Proteins placed by automatic annotation (unreviewed entries).

Sub-pathway: L-threonine from L-aspartate
Step 1 of 5: aspartate kinase (EC 2.7.2.4). Genes: lysC (SMSP2_01671, A0A1Q2MF50)
  L-aspartate + ATP = 4-phospho-L-aspartate + ADP [RHEA:23776]
Step 2 of 5: aspartate-semialdehyde dehydrogenase (EC 1.2.1.11). Genes: asd (SMSP2_02599, A0A1Q2MI66)
  L-aspartate 4-semialdehyde + phosphate + NADP(+) = 4-phospho-L-aspartate + NADPH + H(+) [RHEA:24284]
Step 3 of 5: homoserine dehydrogenase (EC 1.1.1.3). Genes: hom (SMSP2_01669, A0A1Q2MFG9)
  L-homoserine + NADP(+) = L-aspartate 4-semialdehyde + NADPH + H(+) [RHEA:15761]
Step 5 of 5: threonine synthase (EC 4.2.3.1). Genes: thrC (SMSP2_01734, A0A1Q2MF86)
  O-phospho-L-homoserine + H2O = L-threonine + phosphate [RHEA:10840]
